Glycolysis in Sapientia aquatica

Class: Carbohydrate degradation. Proteins placed by automatic annotation (unreviewed entries).

Sub-pathway: D-glyceraldehyde 3-phosphate and glycerone phosphate from D-glucose
Step 2 of 4: glucose-6-phosphate isomerase (EC 5.3.1.9). Genes: pgi (E2I14_17770, A0A4R5VQC8), pgi (E2I14_17980, A0A4R5VQH2), pgi (E2I14_04980, A0A4R5W4D2)
  alpha-D-glucose 6-phosphate = beta-D-fructose 6-phosphate [RHEA:11816]
Step 4 of 4: fructose-bisphosphate aldolase (EC 4.1.2.13). Genes: E2I14_04995 (A0A4R5W313), E2I14_06815 (A0A4R5W6A2)
  beta-D-fructose 1,6-bisphosphate = D-glyceraldehyde 3-phosphate + dihydroxyacetone phosphate [RHEA:14729]

Sub-pathway: D-glyceraldehyde 3-phosphate from glycerone phosphate
Step 1 of 1: triose-phosphate isomerase (EC 5.3.1.1). Genes: tpiA (E2I14_11710, A0A4R5W329)
  D-glyceraldehyde 3-phosphate = dihydroxyacetone phosphate [RHEA:18585]

Sub-pathway: pyruvate from D-glyceraldehyde 3-phosphate
Step 2 of 5: phosphoglycerate kinase (EC 2.7.2.3). Genes: pgk (E2I14_06825, A0A4R5W3Y8)
  (2R)-3-phosphoglycerate + ATP = (2R)-3-phospho-glyceroyl phosphate + ADP [RHEA:14801]
Step 3 of 5: phosphoglycerate mutase (2,3-diphosphoglycerate-dependent) (EC 5.4.2.11); phosphoglycerate mutase (2,3-diphosphoglycerate-independent) (EC 5.4.2.12). Genes: gpmA (E2I14_09655, A0A4R5W143)
  (2R)-2-phosphoglycerate = (2R)-3-phosphoglycerate [RHEA:15901]
Step 4 of 5: phosphopyruvate hydratase (EC 4.2.1.11). Genes: eno (E2I14_07660, A0A4R5W4I5)
  (2R)-2-phosphoglycerate = phosphoenolpyruvate + H2O [RHEA:10164]
Step 5 of 5: pyruvate kinase (EC 2.7.1.40). Genes: pyk (E2I14_06820, A0A4V6PMJ9)
  pyruvate + ATP = phosphoenolpyruvate + ADP + H(+) [RHEA:18157]
